Methane metabolism - Actinoalloteichus caeruleus
KEGG pathway acau00680
Organism: Actinoalloteichus caeruleus (Prokaryotes > Bacteria > Actinomycetota > Actinoalloteichus)
Projected from a reference pathway through KEGG orthologs, so not all of it need apply to this organism.
Only part of this genome's gene assignments is listed here.
Class: Metabolism > Energy metabolism

Methane is metabolized principally by methanotrophs and methanogens in the global carbon cycle. Methanotrophs consume methane as the only source of carbon, while methanogens produce methane as a metabolic byproduct. Methylotrophs, which are microorganisms that can obtain energy for growth by oxidizing one-carbon compounds, such as methanol and methane, are situated between methanotrophs and methanogens. Methanogens can obtain energy for growth by converting a limited number of substrates to methane under anaerobic conditions. Three types of methanogenic pathways are known: CO2 to methane, methanol to methane, and acetate to methane. Methanogens use 2-mercaptoethanesulfonate (CoM; coenzyme M) as the terminal methyl carrier in methanogenesis and have four enzymes for CoM biosynthesis. Coenzyme B-Coenzyme M heterodisulfide reductase (Hdr), requiring for the final reaction steps of methanogenic pathway, is divided into two types: cytoplasmic HdrABC in most methanogens and membrane-bound HdrED in Methanosarcina species. In methanotrophs and methyltrophs methane is oxidized to form formaldehyde, which is at the diverging point for further oxidation to CO2 for energy source and assimilation for biosynthesis. There are three pathways that convert formaldehyde to C2 or C3 compounds: serine pathway, ribulose monophosphate pathway, and xylulose monophosphate pathway. The first two pathways are found in prokaryotes and the third is found in yeast. As a special case of methylotrophs, various amines can be used as carbon sources in trimethylamine metabolism.

Serine biosynthesis, glycerate-3P => serine (module M00020, complete in this genome):
1) 3-Phospho-D-glycerate => 3-Phosphonooxypyruvate. 3-Phospho-D-glycerate + NAD+ <=> 3-Phosphonooxypyruvate + NADH + H+ (R01513, EC 1.1.1.95). Catalysed by D-3-phosphoglycerate dehydrogenase / 2-oxoglutarate reductase: serA (ACOJVX_04580).
2) 3-Phosphonooxypyruvate => O-Phospho-L-serine. O-Phospho-L-serine + 2-Oxoglutarate <=> 3-Phosphonooxypyruvate + L-Glutamate (R04173, EC 2.6.1.52). Catalysed by phosphoserine aminotransferase: serC (ACOJVX_02240).
3) O-Phospho-L-serine => L-Serine. O-Phospho-L-serine + H2O <=> L-Serine + Orthophosphate (R00582, EC 3.1.3.3). Catalysed by phosphoserine phosphatase: serB (ACOJVX_04145).

Further reactions:
- Glycine => L-Serine. 5,10-Methylenetetrahydrofolate + Glycine + H2O <=> Tetrahydrofolate + L-Serine (R00945, EC 2.1.2.1). Catalysed by glycine hydroxymethyltransferase: glyA (ACOJVX_08005), glyA (ACOJVX_20400).
- 2-Phospho-D-glycerate <=> Phosphoenolpyruvate. 2-Phospho-D-glycerate <=> Phosphoenolpyruvate + H2O (R00658, EC 4.2.1.11). Catalysed by enolase 1/2/3: eno (ACOJVX_02910).
- Oxaloacetate => (S)-Malate. (S)-Malate + NAD+ <=> Oxaloacetate + NADH + H+ (R00342, EC 1.1.1.37). Catalysed by malate dehydrogenase: mdh (ACOJVX_22740).
- Acetate <=> Acetyl-CoA. ATP + Acetate + CoA <=> AMP + Diphosphate + Acetyl-CoA (R00235, EC 6.2.1.1). Catalysed by acetyl-CoA synthetase: acs (ACOJVX_01285).
- (2S)-Lactyl-2-diphospho-5'-guanosine + 7,8-Didemethyl-8-hydroxy-5-deazariboflavin => Coenzyme F420-0. 7,8-Didemethyl-8-hydroxy-5-deazariboflavin + (2S)-Lactyl-2-diphospho-5'-guanosine <=> Coenzyme F420-0 + GMP (R09398, EC 2.7.8.28). Catalysed by LPPG:FO 2-phospho-L-lactate transferase: cofD (ACOJVX_21985).
- (2R)-3-Sulfolactate => 3-Sulfopyruvate. (2R)-3-Sulfolactate + NAD+ <=> 3-Sulfopyruvate + NADH + H+ (R07136, EC 1.1.1.37). Catalysed by malate dehydrogenase: mdh.
- Glycerone phosphate <=> D-Fructose 1,6-bisphosphate. D-Fructose 1,6-bisphosphate <=> Glycerone phosphate + D-Glyceraldehyde 3-phosphate (R01068, EC 4.1.2.13). Catalysed by fructose-bisphosphate aldolase, class II: fbaA (ACOJVX_24725).
- D-Fructose 1,6-bisphosphate => D-Fructose 6-phosphate. D-Fructose 1,6-bisphosphate + H2O <=> D-Fructose 6-phosphate + Orthophosphate (R00762, EC 3.1.3.11). Catalysed by fructose-1,6-bisphosphatase II: glpX (ACOJVX_03220).
- L-Serine => 5,10-Methylenetetrahydromethanopterin. L-Serine + 5,6,7,8-Tetrahydromethanopterin <=> 5,10-Methylenetetrahydromethanopterin + Glycine + H2O (R09099, EC 2.1.2.1). Catalysed by glycine hydroxymethyltransferase: glyA.
- Enolpyruvoyl-2-diphospho-5'-guanosine + 7,8-Didemethyl-8-hydroxy-5-deazariboflavin => Dehydro coenzyme F420-0. Enolpyruvoyl-2-diphospho-5'-guanosine + 7,8-Didemethyl-8-hydroxy-5-deazariboflavin <=> GMP + Dehydro coenzyme F420-0 (R12648, EC 2.7.8.28). Catalysed by LPPG:FO 2-phospho-L-lactate transferase: cofD.
- Formate => CO2. Formate + NAD+ <=> H+ + CO2 + NADH (R00519, EC 1.17.1.9). Catalysed by formate dehydrogenase major subunit: fdh (ACOJVX_18890).

Modules complete in this genome:
- Serine biosynthesis, glycerate-3P => serine (M00020)
